Pyridoxal 5'-phosphate salvage in Panurus biarmicus

Class: Cofactor metabolism. Proteins placed by automatic annotation (unreviewed entries).

Sub-pathway: pyridoxal 5'-phosphate from pyridoxal
Step 1 of 1: pyridoxal kinase (EC 2.7.1.35). Genes: Pdxk (PANBIA_R09416, A0A7K6MPI4)
  pyridoxal + ATP = pyridoxal 5'-phosphate + ADP + H(+) [RHEA:10224]
  pyridoxine + ATP = pyridoxine 5'-phosphate + ADP + H(+) [RHEA:25108]
  pyridoxamine + ATP = pyridoxamine 5'-phosphate + ADP + H(+) [RHEA:25104]
